Lipid metabolism > lipid degradation > fatty acid degradation > glyoxylate cycle > peroxisomal NAD-dependent malate dehydrogenase
Gossypium hirsutum, MapMan bin assignment (PLAZA 5.0)

Identifier: 5.7.3.6.5
Parent bin: Lipid metabolism > lipid degradation > fatty acid degradation > glyoxylate cycle

Genes assigned to this bin (4):
Gohir.A01G179300, Gohir.A02G147700, Gohir.D01G170100, Gohir.D03G032700
